3-deoxy-D-manno-octulosonate biosynthesis in Helicobacter ganmani

Class: Carbohydrate biosynthesis. Proteins placed by automatic annotation (unreviewed entries).

Sub-pathway: 3-deoxy-D-manno-octulosonate from D-ribulose 5-phosphate
Step 2 of 3: 3-deoxy-8-phosphooctulonate synthase (EC 2.5.1.55). Genes: kdsA (CQA43_02890, A0A3D8IFA3)
  D-arabinose 5-phosphate + phosphoenolpyruvate + H2O = 3-deoxy-alpha-D-manno-2-octulosonate-8-phosphate + phosphate [RHEA:14053]
